Glycine, serine, alanine, and threonine metabolism in Methylophaga lonarensis MPL
Subsystem of EMBL GEMs Methylophaga lonarensis MPL, a genome-scale metabolic model of Methylophaga lonarensis MPL. It holds 3 reactions and 2 genes.
The model file names no subsystems; reactions are grouped by the subsystem or pathway that their identifiers have in BiGG, VMH, KEGG or MetaCyc, so a group may be only a fragment of its pathway.

reaction | equation | compartment | EC | gene rule | PMID
HSDx | L-Homoserine + NAD+ <-> L-Aspartate 4-semialdehyde + H+ + NADH | cytosol | 1.1.1.3 | WP_009727443.1 | -
L-allo-Threonine Aldolase | L-Allo-threonine -> Acetaldehyde + Glycine | cytosol | 4.1.2.5 | WP_009725849.1 | -
Threonine aldolase | L-Threonine -> Acetaldehyde + Glycine | cytosol | 4.1.2.5 | WP_009725849.1 | -